L-lysine biosynthesis via DAP pathway in Duganella sacchari

Class: Amino-acid biosynthesis. Proteins placed by automatic annotation (unreviewed entries).

Sub-pathway: (S)-tetrahydrodipicolinate from L-aspartate
Step 1 of 4: aspartate kinase (EC 2.7.2.4). Genes: SAMN05192549_107456 (A0A1M7QQT5)
  L-aspartate + ATP = 4-phospho-L-aspartate + ADP [RHEA:23776]
Step 2 of 4: aspartate-semialdehyde dehydrogenase (EC 1.2.1.11). Genes: asd (SAMN05192549_101515, A0A1M7IIU1)
  L-aspartate 4-semialdehyde + phosphate + NADP(+) = 4-phospho-L-aspartate + NADPH + H(+) [RHEA:24284]
Step 3 of 4: 4-hydroxy-tetrahydrodipicolinate synthase (EC 4.3.3.7). Genes: dapA (SAMN05192549_101586, A0A1M7IT20), dapA (SAMN05192549_106422, A0A1M7QA46)
  L-aspartate 4-semialdehyde + pyruvate = (2S,4S)-4-hydroxy-2,3,4,5-tetrahydrodipicolinate + H2O + H(+) [RHEA:34171]
Step 4 of 4: 4-hydroxy-tetrahydrodipicolinate reductase (EC 1.17.1.8). Genes: dapB (SAMN05192549_10686, A0A1M7Q2F4)
  (S)-2,3,4,5-tetrahydrodipicolinate + NADP(+) + H2O = (2S,4S)-4-hydroxy-2,3,4,5-tetrahydrodipicolinate + NADPH + H(+) [RHEA:35331]
  (S)-2,3,4,5-tetrahydrodipicolinate + NAD(+) + H2O = (2S,4S)-4-hydroxy-2,3,4,5-tetrahydrodipicolinate + NADH + H(+) [RHEA:35323]

Sub-pathway: LL-2,6-diaminopimelate from (S)-tetrahydrodipicolinate (succinylase route)
Step 1 of 3: 2,3,4,5-tetrahydropyridine-2,6-dicarboxylate N-succinyltransferase (EC 2.3.1.117). Genes: dapD (SAMN05192549_10195, A0A1M7H8Q6)
  (S)-2,3,4,5-tetrahydrodipicolinate + succinyl-CoA + H2O = (S)-2-succinylamino-6-oxoheptanedioate + CoA [RHEA:17325]
Step 3 of 3: succinyl-diaminopimelate desuccinylase (EC 3.5.1.18). Genes: dapE (SAMN05192549_101105, A0A1M7HAU0)
  N-succinyl-(2S,6S)-2,6-diaminopimelate + H2O = (2S,6S)-2,6-diaminopimelate + succinate [RHEA:22608]

Sub-pathway: DL-2,6-diaminopimelate from LL-2,6-diaminopimelate
Step 1 of 1: diaminopimelate epimerase (EC 5.1.1.7). Genes: dapF (SAMN05192549_112138, A0A1M7TBZ7)
  (2S,6S)-2,6-diaminopimelate = meso-2,6-diaminopimelate [RHEA:15393]

Sub-pathway: L-lysine from DL-2,6-diaminopimelate
Step 1 of 1: diaminopimelate decarboxylase (EC 4.1.1.20). Genes: lysA (SAMN05192549_10855, A0A1M7QV32)
  meso-2,6-diaminopimelate + H(+) = L-lysine + CO2 [RHEA:15101]
